Organism: Clostridium homopropionicum DSM 5847. Proteins placed by automatic annotation (unreviewed entries).

Sub-pathway: XMP from xanthine
Step 1 of 1: xanthine phosphoribosyltransferase (EC 2.4.2.22). Genes: xpt (CLHOM_31250, A0A0L6Z5L2)
  XMP + diphosphate = xanthine + 5-phospho-alpha-D-ribose 1-diphosphate [RHEA:10800]

Pathway: XMP biosynthesis via salvage pathway (purine metabolism) in Clostridium homopropionicum DSM 5847.
